L-homocysteine biosynthesis in Saccharolobus islandicus REY15A

Class: Amino-acid biosynthesis. Proteins placed by automatic annotation (unreviewed entries).

Sub-pathway: L-homocysteine from S-adenosyl-L-homocysteine
Step 1 of 1: adenosylhomocysteinase (EC 3.13.2.1). Genes: ahcY (SiRe_1254, F0NF41)
  S-adenosyl-L-homocysteine + H2O = L-homocysteine + adenosine [RHEA:21708]
